Organism: Xenorhabdus ishibashii. Proteins placed by automatic annotation (unreviewed entries).

Sub-pathway: sulfite from sulfate
Step 1 of 3: sulfate adenylyltransferase (EC 2.7.7.4). Genes: cysD (Xish_00890, A0A2D0KE87), cysN (Xish_00889, A0A2D0KEB0)
  sulfate + ATP + H(+) = adenosine 5'-phosphosulfate + diphosphate [RHEA:18133]
Step 2 of 3: adenylyl-sulfate kinase (EC 2.7.1.25). Genes: cysC (Xish_00888, A0A2D0KEU5)
  adenosine 5'-phosphosulfate + ATP = 3'-phosphoadenylyl sulfate + ADP + H(+) [RHEA:24152]
Step 3 of 3: phosphoadenylyl-sulfate reductase (thioredoxin) (EC 1.8.4.8). Genes: cysH (Xish_00892, A0A2D0KE96)
  [thioredoxin]-disulfide + sulfite + adenosine 3',5'-bisphosphate + 2 H(+) = [thioredoxin]-dithiol + 3'-phosphoadenylyl sulfate [RHEA:11724]

Sub-pathway: hydrogen sulfide from sulfite (NADPH route)
Step 1 of 1: assimilatory sulfite reductase (NADPH) (EC 1.8.1.2). Genes: cysJ (Xish_00894, A0A2D0KE85), cysI (Xish_00893, A0A2D0KEE3)
  hydrogen sulfide + 3 NADP(+) + 3 H2O = sulfite + 3 NADPH + 4 H(+) [RHEA:13801]

Pathway: hydrogen sulfide biosynthesis (sulfur metabolism) in Xenorhabdus ishibashii.
